Organism: Terrimicrobium sacchariphilum. Proteins placed by automatic annotation (unreviewed entries).

Sub-pathway: 3-deoxy-D-manno-octulosonate from D-ribulose 5-phosphate
Step 2 of 3: 3-deoxy-8-phosphooctulonate synthase (EC 2.5.1.55). Genes: TSACC_22115 (A0A146GAS0)
  D-arabinose 5-phosphate + phosphoenolpyruvate + H2O = 3-deoxy-alpha-D-manno-2-octulosonate-8-phosphate + phosphate [RHEA:14053]

Pathway: 3-deoxy-D-manno-octulosonate biosynthesis (carbohydrate biosynthesis) in Terrimicrobium sacchariphilum.
